Organism: Tepidicaulis marinus. Proteins placed by automatic annotation (unreviewed entries).

Sub-pathway: L-serine from 3-phospho-D-glycerate
Step 1 of 3: phosphoglycerate dehydrogenase (EC 1.1.1.95); 2-oxoglutarate reductase (EC 1.1.1.399). Genes: M2A_2937 (A0A081BEH0)
  (2R)-3-phosphoglycerate + NAD(+) = 3-phosphooxypyruvate + NADH + H(+) [RHEA:12641]
  (R)-2-hydroxyglutarate + NAD(+) = 2-oxoglutarate + NADH + H(+) [RHEA:49612]
Step 2 of 3: phosphoserine transaminase (EC 2.6.1.52). Genes: M2A_2936 (A0A081BEG9)
  O-phospho-L-serine + 2-oxoglutarate = 3-phosphooxypyruvate + L-glutamate [RHEA:14329]
Step 3 of 3: phosphoserine phosphatase (EC 3.1.3.3). Genes: M2A_1335 (A0A081B9W8)
  O-phospho-D-serine + H2O = D-serine + phosphate [RHEA:24873]
  O-phospho-L-serine + H2O = L-serine + phosphate [RHEA:21208]

Pathway: L-serine biosynthesis (amino-acid biosynthesis) in Tepidicaulis marinus.
